Purine nucleoside salvage in Microbacterium foliorum

Class: Purine metabolism. Proteins placed by automatic annotation (unreviewed entries).

Member: purine-nucleoside phosphorylase (EC 2.4.2.1). Genes: punA (RN50_01110, A0A0F0KQJ3)
  a purine 2'-deoxy-D-ribonucleoside + phosphate = a purine nucleobase + 2-deoxy-alpha-D-ribose 1-phosphate [RHEA:36431]
